# Sulfur metabolism - Streptococcus lactarius
KEGG pathway slat00920
Organism: Streptococcus lactarius (Prokaryotes > Bacteria > Bacilli > Streptococcus)
Genes are placed on KEGG's reference pathway by orthology. The organism may not use every step.
Class: Metabolism > Energy metabolism

Sulfur is an essential element for life and the metabolism of organic sulfur compounds plays an important role in the global sulfur cycle. Sulfur occurs in various oxidation states ranging from +6 in sulfate to -2 in sulfide (H2S). Sulfate reduction can occur in both an energy consuming assimilatory pathway and an energy producing dissimilatory pathway. The assimilatory pathway, which is found in a wide range of organisms, produces reduced sulfur compounds for the biosynthesis of S-containing amino acids and does not lead to direct excretion of sulfide. In the dissimilatory pathway, which is restricted to obligatory anaerobic bacterial and archaeal lineages, sulfate (or sulfur) is the terminal electron acceptor of the respiratory chain producing large quantities of inorganic sulfide. Both pathways start from the activation of sulfate by reaction with ATP to form adenylyl sulfate (APS). In the assimilatory pathway APS is converted to 3'-phosphoadenylyl sulfate (PAPS) and then reduced to sulfite, and sulfite is further reduced to sulfide by the assimilatory sulfite reductase. In the dissimilatory pathway APS is directly reduced to sulfite, and sulfite is further reduced to sulfide by the dissimilatory sulfite reductase. The capacity for oxidation of sulfur is quite widespread among bacteria and archaea, comprising phototrophs and chemolithoautotrophs. The SOX (sulfur-oxidation) system is a well-known sulfur oxidation pathway and is found in both photosynthetic and non-photosynthetic sulfur-oxidizing bacteria. Green sulfur bacteria and purple sulfur bacteria carry out anoxygenic photosynthesis with reduced sulfur compounds such as sulfide and elemental sulfur, as well as thiosulfate (in some species with the SOX system), as the electron donor for photoautotrophic growth. In some chemolithoautotrophic sulfur oxidizers (such as Thiobacillus denitrificans), it has been suggested that dissimilatory sulfur reduction enzymes operate in the reverse direction, forming a sulfur oxidation pathway from sulfite to APS and then to sulfate.

Cysteine biosynthesis, serine => cysteine (module M00021, complete in this genome)
1. L-Serine => O-Acetyl-L-serine. L-Serine + Acetyl-CoA <=> O-Acetyl-L-serine + CoA (R00586, EC 2.3.1.30). Catalysed by serine O-acetyltransferase: cysE (J4854_01775), J4854_04870.
2. O-Acetyl-L-serine + Hydrogen sulfide => L-Cysteine. O-Acetyl-L-serine + Hydrogen sulfide <=> L-Cysteine + Acetate (R00897, EC 2.5.1.47). Catalysed by cysteine synthase: cysK (J4854_02685).

Further reactions
3'-Phosphoadenylyl sulfate => Adenylyl sulfate. 3'-Phosphoadenylyl sulfate + H2O <=> Adenylyl sulfate + Orthophosphate (R00508, EC 3.1.3.7). Catalysed by bifunctional oligoribonuclease and PAP phosphatase NrnA: J4854_05250.
O-Succinyl-L-homoserine + Hydrogen sulfide => Succinate + L-Homocysteine. O-Succinyl-L-homoserine + Hydrogen sulfide <=> L-Homocysteine + Succinate (R01288, EC 2.5.1.48). Catalysed by cystathionine gamma-synthase: J4854_08010.
L-Homoserine => O-Succinyl-L-homoserine. Succinyl-CoA + L-Homoserine <=> CoA + O-Succinyl-L-homoserine (R01777, EC 2.3.1.46). Catalysed by homoserine O-succinyltransferase/O-acetyltransferase: J4854_07045.

Modules complete in this genome
Cysteine biosynthesis, serine => cysteine (M00021)
